MapMan bin: Phytohormone action > auxin > biosynthesis > indole-3-acetamide (IAM) pathway
Species: Solanum lycopersicum
Database: MapMan bin assignment (MapMan store resource 539)
Identifier: 11.2.1.2
Parent bin: Phytohormone action > auxin > biosynthesis
Child terms with annotated genes: Phytohormone action > auxin > biosynthesis > indole-3-acetamide (IAM) pathway > indole-3-acetamide hydrolase (1)

Phytohormone action > auxin > biosynthesis > indole-3-acetamide (IAM) pathway > indole-3-acetamide hydrolase (1):
Solyc10g086170
